Peptidoglycan biosynthesis - Sphingosinithalassobacter sp. LHW66-3
KEGG pathway splw00550
Organism: Sphingosinithalassobacter sp. LHW66-3 (Prokaryotes > Bacteria > Alphaproteobacteria > Sphingosinithalassobacter)
Projected from a reference pathway through KEGG orthologs, so not all of it need apply to this organism.
Only part of this genome's gene assignments is listed here.
Class: Metabolism > Glycan biosynthesis and metabolism

Peptidoglycan is a macromolecule made of long aminosugar strands cross-linked by short peptides. It forms the cell wall in bacteria surrounding the cytoplasmic membrane. The glycan strands are typically comprised of repeating N-acetylglucosamine (GlcNAc) and N-acetylmuramic acid (MurNAc) disaccharides. Each MurNAc is linked to a peptide of three to five amino acid residues. Disaccharide subunits are first assembled on the cytoplasmic side of the bacterial membrane on a polyisoprenoid anchor (lipid I and II). Polymerization of disaccharide subunits by transglycosylases and cross-linking of glycan strands by transpeptidases occur on the other side of the membrane. Bacterial cell wall biosynthesis inhibitors form a major class of antibiotics.

## Reactions
  UDP-N-acetyl-alpha-D-glucosamine => UDP-N-acetyl-3-(1-carboxyvinyl)-D-glucosamine. Phosphoenolpyruvate + UDP-N-acetyl-alpha-D-glucosamine <=> UDP-N-acetyl-3-(1-carboxyvinyl)-D-glucosamine + Orthophosphate (R00660, EC 2.5.1.7). Catalysed by UDP-N-acetylglucosamine 1-carboxyvinyltransferase: murA (ACQ450_08690).
